A KEGG organism pathway
Organism: Legionella spiritensis (Prokaryotes > Bacteria > other Gammaproteobacteria > Legionella)
Projected from a reference pathway through KEGG orthologs, so not all of it need apply to this organism.

## Reactions
* Hydroxylaminobenzene => 2-Aminophenol. 2-Aminophenol <=> Hydroxylaminobenzene (R05383, EC 5.4.4.1). Catalysed by (hydroxyamino)benzene mutase: NCTC12082_01359.
* Phenol => 4-Hydroxybenzoate. 4-Hydroxybenzoate <=> Phenol + CO2 (R01238, EC 4.1.1.61). Catalysed by flavin prenyltransferase: ubiX (NCTC12082_01765).
* Benzamide => Benzoate. Benzamide + H2O <=> Benzoate + Ammonia (R05590, EC 3.5.1.4). Catalysed by amidase: nylA (NCTC12082_01906).

Name of this pathway: Aminobenzoate degradation - Legionella spiritensis
KEGG pathway lss00627
Class: Metabolism > Xenobiotics biodegradation and metabolism
